# Solute transport > carrier-mediated transport > MOP superfamily

Organism: Arabidopsis thaliana
Source: MapMan bin assignment (Mercator4 X4, Ensembl Plants 39)

Solute transport > carrier-mediated transport > MOP superfamily > MATE family (52):
- ADS1
- ALF5 (MATE efflux family protein)
- AT1G11670 (MATE efflux family protein)
- AT1G15150 (MATE efflux family protein)
- AT1G15160 (MATE efflux family protein)
- AT1G15170 (MATE efflux family protein)
- AT1G15180 (MATE efflux family protein)
- AT1G23300 (MATE efflux family protein)
- AT1G33080 (MATE efflux family protein)
- AT1G33090 (MATE efflux family protein)
- AT1G33100 (MATE efflux family protein)
- AT1G33110 (MATE efflux family protein)
- AT1G47530 (MATE efflux family protein)
- AT1G51340 (MATE efflux family protein)
- AT1G61890 (MATE efflux family protein)
- AT1G64820 (MATE efflux family protein)
- AT1G66760 (MATE efflux family protein)
- AT1G66780 (MATE efflux family protein)
- AT1G71140 (MATE efflux family protein)
- AT1G71870 (MATE efflux family protein)
- AT1G73700 (MATE efflux family protein)
- AT2G04050 (MATE efflux family protein)
- AT2G04066 (MATE efflux family protein)
- AT2G04070 (MATE efflux family protein)
- AT2G04080 (MATE efflux family protein)
- AT2G04090 (MATE efflux family protein)
- AT2G04100 (MATE efflux family protein)
- AT2G21340 (MATE efflux family protein)
- AT2G34360 (MATE efflux family protein)
- AT2G38510 (MATE efflux family protein)
- AT3G03620 (MATE efflux family protein)
- AT3G23550 (MATE efflux family protein)
- AT3G26590 (MATE efflux family protein)
- AT4G21903 (MATE efflux family protein)
- AT4G21910 (MATE efflux family protein)
- AT4G22790 (MATE efflux family protein)
- AT4G38380 (MATE efflux family protein)
- AT5G10420 (MATE efflux family protein)
- AT5G17700 (MATE efflux family protein)
- AT5G19700 (MATE efflux family protein)
- AT5G38030 (MATE efflux family protein)
- AT5G44050 (MATE efflux family protein)
- AT5G49130 (MATE efflux family protein)
- AT5G52050 (MATE efflux family protein)
- AT5G52450 (MATE efflux family protein)
- AT5G65380 (MATE efflux family protein)
- DTX1 (MATE efflux family protein)
- DTX35 (detoxifying efflux carrier 35)
- EDS5 (MATE efflux family protein)
- FRD3 (MATE efflux family protein)
- RSH2
- TT12 (MATE efflux family protein)

Solute transport > carrier-mediated transport > MOP superfamily > RFT lipid-linked oligosaccharide transporter (1):
AT5G07630

Identifier: 24.2.4
Parent bin: Solute transport > carrier-mediated transport
Child terms with annotated genes: Solute transport > carrier-mediated transport > MOP superfamily > MATE family (52); Solute transport > carrier-mediated transport > MOP superfamily > RFT lipid-linked oligosaccharide transporter (1)
